# Ribosome - Paenibacillus rhizovicinus
KEGG pathway prz03010
Organism: Paenibacillus rhizovicinus (Prokaryotes > Bacteria > Bacilli > Paenibacillus)
Projected from a reference pathway through KEGG orthologs, so not all of it need apply to this organism.
Class: Genetic Information Processing > Translation

[Genes]
- rplA (GZH47_18805): large subunit ribosomal protein L1 [K02863]
- rplK (GZH47_18800): large subunit ribosomal protein L11 [K02867]
- rplM (GZH47_19020): large subunit ribosomal protein L13 [K02871]
- rplN (GZH47_18915): large subunit ribosomal protein L14 [K02874]
- rplO (GZH47_18960): large subunit ribosomal protein L15 [K02876]
- rplP (GZH47_18900): large subunit ribosomal protein L16 [K02878]
- rplQ (GZH47_19010): large subunit ribosomal protein L17 [K02879]
- rplR (GZH47_18945): large subunit ribosomal protein L18 [K02881]
- rplS (GZH47_04040): large subunit ribosomal protein L19 [K02884]
- rplT (GZH47_22490): large subunit ribosomal protein L20 [K02887]
- rplU (GZH47_27545): large subunit ribosomal protein L21 [K02888]
- rplV (GZH47_18890): large subunit ribosomal protein L22 [K02890]
- rplW (GZH47_18875): large subunit ribosomal protein L23 [K02892]
- rplX (GZH47_18920): large subunit ribosomal protein L24 [K02895]
- GZH47_16005: 50S ribosomal protein L25 [K02897]
- rpmA (GZH47_27555): large subunit ribosomal protein L27 [K02899]
- rpmC (GZH47_18905): large subunit ribosomal protein L29 [K02904]
- rplC (GZH47_18865): large subunit ribosomal protein L3 [K02906]
- rpmD (GZH47_18955): large subunit ribosomal protein L30 [K02907]
- rpmE (GZH47_14940): large subunit ribosomal protein L31 [K02909]
- rpmF (GZH47_04125): large subunit ribosomal protein L32 [K02911]
- rpmG (GZH47_13605): large subunit ribosomal protein L33 [K02913]
- rpmG (GZH47_18785): large subunit ribosomal protein L33 [K02913]
- rpmH (GZH47_16205): large subunit ribosomal protein L34 [K02914]
- rpmI (GZH47_22485): large subunit ribosomal protein L35 [K02916]
- rpmJ (GZH47_18990): large subunit ribosomal protein L36 [K02919]
- rplD (GZH47_18870): large subunit ribosomal protein L4 [K02926]
- rplE (GZH47_18925): large subunit ribosomal protein L5 [K02931]
- rplF (GZH47_18940): large subunit ribosomal protein L6 [K02933]
- rplL (GZH47_18815): large subunit ribosomal protein L7/L12 [K02935]
- rplI (GZH47_16360): large subunit ribosomal protein L9 [K02939]
- rpsJ (GZH47_18860): small subunit ribosomal protein S10 [K02946]
- rpsK (GZH47_19000): small subunit ribosomal protein S11 [K02948]
- rpsL (GZH47_18840): small subunit ribosomal protein S12 [K02950]
- rpsM (GZH47_18995): small subunit ribosomal protein S13 [K02952]
- rpsO (GZH47_03675): small subunit ribosomal protein S15 [K02956]
- rpsP (GZH47_04060): small subunit ribosomal protein S16 [K02959]
- rpsQ (GZH47_18910): small subunit ribosomal protein S17 [K02961]
- rpsR (GZH47_16330): small subunit ribosomal protein S18 [K02963]
- rpsS (GZH47_18885): small subunit ribosomal protein S19 [K02965]
- rpsB (GZH47_03770): small subunit ribosomal protein S2 [K02967]
- rpsT (GZH47_06135): small subunit ribosomal protein S20 [K02968]
- GZH47_05980: 30S ribosomal protein S21 [K02970]
- rpsC (GZH47_18895): small subunit ribosomal protein S3 [K02982]
- rpsD (GZH47_28650): small subunit ribosomal protein S4 [K02986]
- rpsE (GZH47_18950): small subunit ribosomal protein S5 [K02988]
- rpsG (GZH47_18845): small subunit ribosomal protein S7 [K02992]
- rpsH (GZH47_18935): small subunit ribosomal protein S8 [K02994]
- rpsI (GZH47_19025): small subunit ribosomal protein S9 [K02996]
